One subsystem of EMBL GEMs Phycicoccus dokdonensis DSM 22329, a genome-scale metabolic model of Phycicoccus dokdonensis DSM 22329: 3 reactions and 5 genes.
The model file names no subsystems; reactions are grouped by the subsystem or pathway that their identifiers have in BiGG, VMH, KEGG or MetaCyc, so a group may be only a fragment of its pathway.

- ATP + CoA + Propionate (n-C3:0) -> AMP + Propanoyl-CoA + Diphosphate in the cytosol. Acetyl-CoA synthase (propionate) (EC 6.2.1.17), encoded by WP_091787862.1 or WP_091787963.1 or WP_091788184.1.
- ATP + Bicarbonate + Propanoyl-CoA -> ADP + H+ + (S)-Methylmalonyl-CoA + Phosphate in the cytosol. Propionyl-CoA carboxylase (EC 6.4.1.3), encoded by WP_091784719.1.
- CoA + NAD+ + (S)-Methylmalonate semialdehyde -> CO2 + NADH + Propanoyl-CoA in the cytosol. (S)-Methylmalonate semialdehyde:NAD+ oxidoreductase (CoA-propanoylating) (EC 1.2.1.27), encoded by WP_091787386.1.

Genes: WP_091787862.1, WP_091787963.1, WP_091788184.1, WP_091787386.1, WP_091784719.1

Subsystem: Propanoate metabolism